Pyrimidine biosynthesis in Candidatus Nucleicultrix amoebiphila FS5

Genome GCF_002117145.1 (Alphaproteobacteria); 4 of 10 orthologous groups present.

- Adk, Adenylate kinase (COG0563; EC 2.7.4.3): GQ61_RS03835 (WP_085784052.1, 172 aa), GQ61_RS08400 (WP_085784899.1, 226 aa)
  AMP + ATP = 2 ADP
- PyrH, Uridylate kinase (COG0528; EC 2.7.4.22): GQ61_RS07480 (WP_085784730.1, 264 aa)
  UMP + ATP = UDP + ADP
- Ndk, Nucleoside diphosphate kinase (COG0105; EC 2.7.4.6): GQ61_RS08150 (WP_085784854.1, 140 aa)
  (1) a ribonucleoside 5'-diphosphate + ATP = a ribonucleoside 5'-triphosphate + ADP. (2) a 2'-deoxyribonucleoside 5'-diphosphate + ATP = a 2'-deoxyribonucleoside 5'-triphosphate + ADP
- PyrG, CTP synthase (UTP-ammonia lyase) (COG0504; EC 6.3.4.2): GQ61_RS00710 (WP_085783468.1, 561 aa)
  UTP + L-glutamine + ATP + H2O = CTP + L-glutamate + ADP + phosphate + 2 H(+)
Not found in this genome: PyrB (COG0540), PyrC (COG0418), AllB (COG0044), PyrD (COG0167), PyrE (COG0461), PyrF (COG0284)
